One subsystem of AGORA2 Clostridium beijerinckii G117, a genome-scale metabolic model of Clostridium beijerinckii G117, version 2.01: 12 reactions and 24 genes.

reaction | equation | compartment | EC | gene rule | PMID
3,4-Dihydroxy-2-butanone-4-phosphate synthase | D-ribulose 5-phosphate(2-) -> 3,4-dihydroxy-2-butanone 4-phosphate + Formate + H+ | cytosol | 4.1.99.12 | 1200349.3.497_6.peg | -
riboflavin synthase | 4-(1-D-Ribitylamino)-5-aminouracil + 3,4-dihydroxy-2-butanone 4-phosphate -> 6,7-Dimethyl-8-(1-D-ribityl)lumazine + 2 H2O + phosphate | cytosol | 2.5.1.9 | 1200349.3.496_8.peg | -
riboflavin synthase | 2 6,7-Dimethyl-8-(1-D-ribityl)lumazine -> 4-(1-D-Ribitylamino)-5-aminouracil + Riboflavin | cytosol | 2.5.1.9 | 1200349.3.498_10.peg | -
Riboflavin Kinase | ATP + Riboflavin -> ADP + FMN + H+ | cytosol | 2.7.1.26 | 1200349.3.517_17_19.peg | -
FMN Adenylyltransferase | ATP + FMN + H+ -> FAD + Diphosphate | cytosol | 2.7.7.2 | 1200349.3.517_17_19.peg | -
FMN reductase | FMN + H+ + NADH -> Reduced FMN + NAD+ | cytosol | 1.5.1.29 | WP_017211165.1 or WP_017209245.1 or WP_026015915.1 or WP_017212784.1 or WP_017210403.1 or WP_017210998.1 or KDJ94_RS04075 [WP_011968084.1] | -
diaminohydroxyphosphoribosylaminopryrimidine deaminase (25drapp) | 2,5-Diamino-6-(ribosylamino)-4-(3H)-pyrimidinone 5-phosphate + H2O + H+ -> 5-Amino-6-(5-phosphoribosylamino)uracil + Ammonium | cytosol | 3.5.4.26 | 1200349.3.499_2_5.peg | -
5-amino-6-(5-phosphoribosylamino)uracil reductase | 5-Amino-6-(5-phosphoribosylamino)uracil + H+ + NADPH -> 5-Amino-6-(5-phosphoribitylamino)uracil + NADP+ | cytosol | 1.1.1.193 | 1200349.3.499_2_5.peg | -
GTP cyclohydrolase II | GTP + 3 H2O -> 2,5-Diamino-6-hydroxy-4-(5-phosphoribosylamino)-pyrimidine + Formate + 2 H+ + Diphosphate | cytosol | 3.5.4.25 | 1200349.3.497_6.peg | -
diaminohydroxyphosphoribosylaminopyrimidine deaminase | 2,5-Diamino-6-hydroxy-4-(5-phosphoribosylamino)-pyrimidine + H2O + H+ -> 5-Amino-6-(5-phosphoribosylamino)uracil + Ammonium | cytosol | 3.5.4.26 | (A599_RS0111955 and A599_RS0111955) or (A599_RS0124165 or A599_RS0124685 or WP_017212896.1) | -
GTP diphosphokinase | ATP + GTP -> AMP + Guanosine 3-diphosphate 5-triphosphate + H+ | cytosol | 2.7.6.5 | A599_RS0100540 or (KDJ94_RS06980 [WP_011968644.1] or A599_RS0103405 or A599_RS0116715 or A599_RS0115060 or yjbM [WP_023973943.1] or KDJ94_RS12355 [WP_012058549.1]) | -
5-Nucleotidase (dTMP) | H2O + NMN -> phosphate + N-Ribosylnicotinamide | cytosol | 3.1.3.35, 3.1.3.5, 3.1.3.89 | A599_RS0122155 | -

Genes: 1200349.3.499_2_5.peg, 1200349.3.497_6.peg, A599_RS0111955, A599_RS0124165, A599_RS0124685, WP_017212896.1, 1200349.3.517_17_19.peg, WP_017211165.1, WP_017209245.1, WP_026015915.1, WP_017212784.1, WP_017210403.1, WP_017210998.1, KDJ94_RS04075, A599_RS0100540, KDJ94_RS06980, A599_RS0103405, A599_RS0116715, A599_RS0115060, yjbM, KDJ94_RS12355, A599_RS0122155, 1200349.3.496_8.peg, 1200349.3.498_10.peg

Subsystem: Vitamin B2 metabolism